Target: 2610028H24Rik
Organism: Mus musculus (translated from human by orthology)
Evidence: text mining, prediction, high-throughput screens or automatic expansion of pathway diagrams; not curated as such by hand
Identifier: G5E8K1

Text-mined or predicted regulation:
- E2f4 (Transcription factor E2F4) regulates transcription of 2610028H24Rik [ENCODE-proximal, HTRIdb, ReMap, DoRothEA confidence D; PMID 17531812]
- Transcription factors without a cited paper, each regulates transcription of 2610028H24Rik: E2f2 [RegNetwork, TRED, DoRothEA confidence D]; E2f5, Irf3, Klf1, Nrf1 [ReMap, DoRothEA confidence D]; Egr1, Ets1, Foxa1, Tfap2c [PAZAR, DoRothEA confidence D]; Fos, Tal1 [ENCODE-proximal, PAZAR, DoRothEA confidence D]; Gata2, Nfyb [ENCODE-proximal]